Glycine, serine and threonine metabolism - Leuconostoc mesenteroides subsp. mesenteroides ATCC 8293
KEGG pathway lme00260
Organism: Leuconostoc mesenteroides subsp. mesenteroides ATCC 8293 (Prokaryotes > Bacteria > Bacilli > Leuconostoc)
Derived from the reference map by orthology, which does not show that the pathway is active here.
Class: Metabolism > Amino acid metabolism

Threonine biosynthesis, aspartate => homoserine => threonine (module M00018, complete in this genome)
1) L-Aspartate => 4-Phospho-L-aspartate. ATP + L-Aspartate <=> ADP + 4-Phospho-L-aspartate (R00480, EC 2.7.2.4). Catalysed by aspartate kinase: LEUM_0784.
2) 4-Phospho-L-aspartate => L-Aspartate 4-semialdehyde. L-Aspartate 4-semialdehyde + Orthophosphate + NADP+ <=> 4-Phospho-L-aspartate + NADPH + H+ (R02291, EC 1.2.1.11). Catalysed by aspartate-semialdehyde dehydrogenase: LEUM_1940.
3) L-Aspartate 4-semialdehyde <=> L-Homoserine. L-Homoserine + NAD+ <=> L-Aspartate 4-semialdehyde + NADH + H+ (R01773, EC 1.1.1.3). Catalysed by homoserine dehydrogenase: LEUM_0786. Alternatively: L-Homoserine + NADP+ <=> L-Aspartate 4-semialdehyde + NADPH + H+ (R01775, EC 1.1.1.3). Catalysed by homoserine dehydrogenase: LEUM_0786.
4) L-Homoserine => O-Phospho-L-homoserine. ATP + L-Homoserine <=> ADP + O-Phospho-L-homoserine (R01771, EC 2.7.1.39). Catalysed by homoserine kinase: LEUM_0785.
5) O-Phospho-L-homoserine => L-Threonine. O-Phospho-L-homoserine + H2O <=> L-Threonine + Orthophosphate (R01466, EC 4.2.3.1). Catalysed by threonine synthase: LEUM_0787.

Serine biosynthesis, glycerate-3P => serine (module M00020, partly present)
1) 3-Phospho-D-glycerate <=> 3-Phosphonooxypyruvate. 3-Phospho-D-glycerate + NAD+ <=> 3-Phosphonooxypyruvate + NADH + H+ (R01513, EC 1.1.1.95). Catalysed by D-3-phosphoglycerate dehydrogenase / 2-oxoglutarate reductase: LEUM_1463, LEUM_0445, LEUM_0503.
2) 3-Phosphonooxypyruvate <=> O-Phospho-L-serine. O-Phospho-L-serine + 2-Oxoglutarate <=> 3-Phosphonooxypyruvate + L-Glutamate (R04173, EC 2.6.1.52). Catalysed by phosphoserine aminotransferase: LEUM_1464.
3) O-Phospho-L-serine => L-Serine. Reaction R00582. No gene is listed for this step.

Further reactions
* Glycine <=> L-Serine. 5,10-Methylenetetrahydrofolate + Glycine + H2O <=> Tetrahydrofolate + L-Serine (R00945, EC 2.1.2.1). Catalysed by glycine hydroxymethyltransferase: LEUM_0788.
* L-Serine => Pyruvate. L-Serine <=> Pyruvate + Ammonia (R00220, EC 4.3.1.19). Catalysed by threonine dehydratase: LEUM_1956.
* Dihydrolipoylprotein => Lipoylprotein. Dihydrolipoylprotein + NAD+ <=> Lipoylprotein + NADH + H+ (R03815, EC 1.8.1.4). Catalysed by dihydrolipoyl dehydrogenase: LEUM_0740.
* Glycine => Guanidinoacetate. L-Arginine + Glycine <=> L-Ornithine + Guanidinoacetate (R00565, EC 2.1.4.1). Catalysed by glycine amidinotransferase: LEUM_0821.
* L-Threonine => 2-Oxobutanoate. L-Threonine <=> 2-Oxobutanoate + Ammonia (R00996, EC 4.3.1.19). Catalysed by threonine dehydratase: LEUM_1956.
* L-Serine => L-Tryptophan. L-Serine + Indoleglycerol phosphate <=> L-Tryptophan + D-Glyceraldehyde 3-phosphate + H2O (R02722, EC 4.2.1.20). Catalysed by tryptophan synthase alpha chain: LEUM_1172; tryptophan synthase beta chain: LEUM_1176.
* D-Glycerate <=> Hydroxypyruvate. D-Glycerate + NAD+ <=> Hydroxypyruvate + NADH + H+ (R01388, EC 1.1.1.29). Catalysed by glycerate dehydrogenase: LEUM_0970.
* 2-Phospho-D-glycerate <=> 3-Phospho-D-glycerate (R01518, EC 5.4.2.11). Catalysed by 2,3-bisphosphoglycerate-dependent phosphoglycerate mutase: LEUM_1596, LEUM_1877, LEUM_0783.

Modules complete in this genome
* Threonine biosynthesis, aspartate => homoserine => threonine (M00018)
